Tyrosine, Tryptophan, and Phenylalanine Metabolism in Corallococcus coralloides DSM 2259
Subsystem of EMBL GEMs Corallococcus coralloides DSM 2259, a genome-scale metabolic model of Corallococcus coralloides DSM 2259. It holds 19 reactions and 31 genes.
The model file names no subsystems; reactions are grouped by the subsystem or pathway that their identifiers have in BiGG, VMH, KEGG or MetaCyc, so a group may be only a fragment of its pathway.

reaction | equation | compartment | EC | gene rule | PMID
3-deoxy-D-arabino-heptulosonate 7-phosphate synthetase | D-Erythrose 4-phosphate + H2O + Phosphoenolpyruvate -> 2-Dehydro-3-deoxy-D-arabino-heptonate 7-phosphate + Phosphate | cytosol | 2.5.1.54 | WP_014395785.1 or WP_014399377.1 | -
3-dehydroquinate synthase | 2-Dehydro-3-deoxy-D-arabino-heptonate 7-phosphate -> 3-Dehydroquinate + Phosphate | cytosol | 4.2.3.4 | WP_014397327.1 or WP_043321680.1 or WP_085960262.1 | -
3-dehydroquinate dehydratase, irreversible | 3-Dehydroquinate -> 3-Dehydroshikimate + H2O | cytosol | 4.2.1.10 | WP_014396141.1 or WP_043322672.1 or WP_085960262.1 | -
Shikimate dehydrogenase | 3-Dehydroshikimate + H+ + NADPH <-> NADP+ + Shikimate | cytosol | 1.1.1.282 | WP_085960262.1 | -
Shikimate kinase | ATP + Shikimate -> ADP + H+ + Shikimate 5-phosphate | cytosol | 2.7.1.71 | WP_043321680.1 or WP_085960262.1 | -
3-phosphoshikimate 1-carboxyvinyltransferase | Phosphoenolpyruvate + Shikimate 5-phosphate <-> 5-O-(1-Carboxyvinyl)-3-phosphoshikimate + Phosphate | cytosol | 2.5.1.19 | WP_014397328.1 or WP_085960262.1 | -
Chorismate synthase | 5-O-(1-Carboxyvinyl)-3-phosphoshikimate -> Chorismate + Phosphate | cytosol | 4.2.3.5 | WP_014397326.1 | -
Anthranilate synthase | Chorismate + L-Glutamine -> Anthranilate + L-Glutamate + H+ + Pyruvate | cytosol | 4.1.3.27 | WP_014395232.1 or WP_014399385.1 or (WP_014399385.1 and WP_014399386.1) | -
Anthranilate phosphoribosyltransferase | Anthranilate + 5-Phospho-alpha-D-ribose 1-diphosphate -> Diphosphate + N-(5-Phospho-D-ribosyl)anthranilate | cytosol | 2.4.2.18 | WP_014399378.1 or WP_014399385.1 | -
Phosphoribosylanthranilate isomerase (irreversible) | N-(5-Phospho-D-ribosyl)anthranilate -> 1-(2-Carboxyphenylamino)-1-deoxy-D-ribulose 5-phosphate | cytosol | 5.3.1.24 | WP_014399380.1 | -
Indole-3-glycerol-phosphate synthase | 1-(2-Carboxyphenylamino)-1-deoxy-D-ribulose 5-phosphate + H+ -> C'-(3-Indolyl)-glycerol 3-phosphate + CO2 + H2O | cytosol | 4.1.1.48 | WP_014398177.1 or WP_014399379.1 | -
Tryptophan synthase (indoleglycerol phosphate) | C'-(3-Indolyl)-glycerol 3-phosphate + L-Serine -> Glyceraldehyde 3-phosphate + H2O + L-Tryptophan | cytosol | 4.2.1.20 | WP_014399381.1 or (WP_014399381.1 and WP_014399382.1) | -
Tryptophan synthase (indoleglycerol phosphate) | C'-(3-Indolyl)-glycerol 3-phosphate -> Glyceraldehyde 3-phosphate + Indole | cytosol | 4.2.1.20 | WP_014399382.1 | -
Tryptophan synthase (indole) | Indole + L-Serine -> H2O + L-Tryptophan | cytosol | 4.2.1.20 | WP_014399381.1 | -
Phenylalanine transaminase | 2-Oxoglutarate + L-Phenylalanine <-> L-Glutamate + Phenylpyruvate | cytosol | 2.6.1.9 | WP_014393322.1 or WP_014394160.1 or WP_014396069.1 or WP_014396520.1 or WP_014396521.1 or WP_014396716.1 or WP_014397063.1 or WP_014397863.1 or WP_014398732.1 or WP_014400606.1 | -
Tyrosine transaminase | 2-Oxoglutarate + L-Tyrosine <-> 3-(4-Hydroxyphenyl)pyruvate + L-Glutamate | cytosol | 2.6.1.1, 2.6.1.5, 2.6.1.57 | WP_014393322.1 or WP_014394160.1 or WP_014396069.1 or WP_014396520.1 or WP_014396521.1 or WP_014396716.1 or WP_014397063.1 or WP_014398732.1 | -
Chorismate mutase | Chorismate -> Prephenate | cytosol | 5.4.99.5 | WP_014395786.1 or WP_014395787.1 or WP_014399377.1 | -
Prephenate dehydrogenase | NAD+ + Prephenate -> 3-(4-Hydroxyphenyl)pyruvate + CO2 + NADH | cytosol | 1.3.1.12 | WP_014398685.1 | -
Prephenate dehydratase | H+ + Prephenate -> CO2 + H2O + Phenylpyruvate | cytosol | 4.2.1.91 | WP_014395786.1 or WP_014395787.1 | -